1,4-dihydroxy-2-naphthoate biosynthesis in Geodermatophilus ruber

Class: Quinol/quinone metabolism. Proteins placed by automatic annotation (unreviewed entries).

Sub-pathway: 1,4-dihydroxy-2-naphthoate from chorismate
Step 2 of 7: 2-succinyl-5-enolpyruvyl-6-hydroxy-3-cyclohexene-1-carboxylic-acid synthase (EC 2.2.1.9). Genes: menD (SAMN04488085_101149, A0A1I3YRF4)
  isochorismate + 2-oxoglutarate + H(+) = 5-enolpyruvoyl-6-hydroxy-2-succinyl-cyclohex-3-ene-1-carboxylate + CO2 [RHEA:25593]
Step 4 of 7: o-succinylbenzoate synthase (EC 4.2.1.113). Genes: menC (SAMN04488085_101150, A0A1I3YQA6)
  (1R,6R)-6-hydroxy-2-succinyl-cyclohexa-2,4-diene-1-carboxylate = 2-succinylbenzoate + H2O [RHEA:10196]
Step 6 of 7: 1,4-dihydroxy-2-naphthoyl-CoA synthase (EC 4.1.3.36). Genes: menB (SAMN04488085_12138, A0A1I4LE26)
  2-succinylbenzoyl-CoA + H(+) = 1,4-dihydroxy-2-naphthoyl-CoA + H2O [RHEA:26562]
